Organism: Cudoniella acicularis. Proteins placed by automatic annotation (unreviewed entries).

Sub-pathway: 3,4-dihydroxybenzoate from 3-dehydroquinate
Step 1 of 2: 3-dehydroquinate dehydratase (EC 4.2.1.10). Genes: qutE (G7Y89_g14088, A0A8H4R9E1)
  3-dehydroquinate = 3-dehydroshikimate + H2O [RHEA:21096]

Pathway: 3,4-dihydroxybenzoate biosynthesis (aromatic compound metabolism) in Cudoniella acicularis.
